Organism: Zoysia japonica ssp. nagirizaki
Source: MapMan bin assignment (PLAZA 5.0)

Genes assigned to this bin (4):
Zjn_sc00155.1.g00800.1.am.mkhc, Zjn_sc00024.1.g00870.1.sm.mkhc, Zjn_sc00152.1.g00700.1.sm.mkhc, Zjn_sc00039.1.g05510.1.am.mkhc

MapMan bin: Coenzyme metabolism > tetrahydrofolate metabolism > tetrahydrofolate (THF) interconversions > bifunctional 5,10-methylene-THF dehydrogenase and 5,10-methenyl-THF cyclohydrolase
Identifier: 7.5.7.2
Parent bin: Coenzyme metabolism > tetrahydrofolate metabolism > tetrahydrofolate (THF) interconversions
